A KEGG organism pathway
Organism: Sulfolobales archaeon HS-7 (Prokaryotes > Archaea > Thermoproteota > unclassified Sulfolobales)
Derived from the reference map by orthology, which does not show that the pathway is active here.

Genes:
- HS7_18840: anthranilate synthase component I [K01657; EC 4.1.3.27]
- HS7_18830: aminodeoxychorismate/anthranilate synthase component II [K01658; EC 4.1.3.27]
- HS7_13890: glycosyl transferase family 2 [K12990; EC 2.4.1.-]
- HS7_13910: glycosyl transferase family 2 [K12990; EC 2.4.1.-]
- attM (HS7_03460): N-acyl homoserine lactonase AttM [K13075; EC 3.1.1.81]
- HS7_18410: AMP-dependent synthetase [K01897; EC 6.2.1.3]
- HS7_04320: AMP-dependent synthetase [K01897; EC 6.2.1.3]
- HS7_05130: hypothetical protein [K02035]
- HS7_12310: peptide ABC transporter substrate-binding protein [K02035]
- HS7_14940: hypothetical protein [K02035]
- HS7_05140: ABC transporter permease [K02033]
- HS7_05470: peptide ABC transporter permease [K02033]
- HS7_10580: peptide ABC transporter permease [K02033]
- HS7_12300: peptide ABC transporter permease [K02033]
- HS7_14930: peptide ABC transporter permease [K02033]
- HS7_05060: peptide ABC transporter permease [K02034]
- HS7_05480: peptide transporter permease [K02034]
- HS7_10590: peptide transporter [K02034]
- HS7_14920: peptide ABC transporter permease [K02034]
- HS7_12290: hypothetical protein [K02034]
- HS7_05150: ABC transporter ATP-binding protein [K02031]
- HS7_05490: ABC transporter ATP-binding protein [K02031]
- HS7_12280: dipeptide/oligopeptide/nickel ABC transporter ATP-binding protein [K02031]
- HS7_15000: dipeptide/oligopeptide/nickel ABC transporter ATP-binding protein [K02031]
- HS7_05160: peptide transporter ATP-binding protein [K02032]
- HS7_05500: dipeptide/oligopeptide/nickel ABC transporter ATP-binding protein [K02032]
- HS7_12270: oligopeptide ABC transporter ATP-binding protein [K02032]
- HS7_14990: hypothetical protein [K02032]
- HS7_10080: preprotein translocase subunit SecY [K03076]
- HS7_17460: hypothetical protein [K03110]
- HS7_18000: signal recognition particle protein [K03106; EC 3.6.5.4]

Name of this pathway: Quorum sensing - Sulfolobales archaeon HS-7
KEGG pathway sahs02024
Class: Cellular Processes > Cellular community - prokaryotes

Quorum sensing (QS) is a regulatory system that allows bacteria to share information about cell density and adjust gene expression accordingly. All QS bacteria produce and release chemical signal molecules called autoinducers (AIs) that increase in concentration as a function of cell density. The most commonly studied AIs belong to one of the following three categories: acylated homoserine lactones, also referred to as AI-1, used by Gram-negative bacteria; peptide signals, used by Gram-positive bacteria; and AI-2, used by both Gram-negative and Gram-positive bacteria. QS can be divided into at least 4 steps: production of AIs by the bacterial cell; release of AIs, either actively or passively, into the surrounding environment; recognition of AIs by specific receptors; and leading to changes in gene regulation once they exceed a threshold concentration. The processes controlled by QS include virulence, competence, conjugation, antibiotic production, motility, sporulation, and biofilm formation.
